Gamma-glutamyl cycle

Organism: Chenopodium quinoa
Source: Plant Reactome R-CQI-1119342

Inferred computationally, by protein orthology, from the curated rice pathway; names of forms and residue numbers follow that pathway's proteins.

Part of: Cofactor biosyntheses

Steps (the source gives no order):

1. 5-oxoprolinase (ATP-hydrolysing)
OPRO + H2O + ATP → L-Glu + Pi + ADP
Takes place in: cytosol
Enzyme or catalyst: Homologues of Putative 5-oxoprolinase (LOC_Os01g73514), 5-oxoprolinase (ATP-hydrolyzing) activity (EC 3.5.2.9)
Where:
  OPRO = 5-oxo-L-prolinate
  L-Glu = L-glutamate(1-)
  Homologues of Putative 5-oxoprolinase (LOC_Os01g73514) = any of AUR62001097, LOC110728133

2. glutathione synthetase
gGluCys + ATP + Gly → GSH + Pi + ADP
Takes place in: cytosol
Enzyme or catalyst: LOC110736947, glutathione synthase activity (EC 6.3.2.3)
Where:
  gGluCys = L-gamma-glutamyl-L-cysteinate(1-)
  Gly = glycine zwitterion
  GSH = glutathionate(1-)

Genes (3): AUR62001097, LOC110728133, LOC110736947